Xanthomonas phage pXoo2107 Viruses.
===================================

Carbohydrate-active enzymes of this genome, by CAZy family (locus or protein name [GenBank protein]).
Taxonomy ID: 2970323
Lineage: Viruses; Duplodnaviria; Heunggongvirae; Uroviricota; Caudoviricetes; Anamaviridae; Kantovirinae; Tsukubavirus; Tsukubavirus pxoo2107
Glycoside Hydrolases (GH) in 1 proteins

GH19
  membrane-bound lytic murein transglycosylase D precursor [UUR56260.1]